Pathway: RNA degradation - Mycobacterium paraterrae
KEGG pathway mpaa03018
Organism: Mycobacterium paraterrae (Prokaryotes > Bacteria > Actinomycetota > Mycobacterium)
Derived from the reference map by orthology, which does not show that the pathway is active here.
Class: Genetic Information Processing > Folding, sorting and degradation

The correct processing, quality control and turnover of cellular RNA molecules are critical to many aspects in the expression of genetic information. In eukaryotes, two major pathways of mRNA decay exist and both pathways are initiated by poly(A) shortening of the mRNA. In the 5' to 3' pathway, this is followed by decapping which then permits the 5' to 3' exonucleolytic degradation of transcripts. In the 3' to 5' pathway, the exosome, a large multisubunit complex, plays a key role. The exosome exists in archaeal cells, too. In bacteria, endoribonuclease E, a key enzyme involved in RNA decay and processing, organizes a protein complex called degradosome. RNase E or R interacts with the phosphate-dependent exoribonuclease polynucleotide phosphorylase, DEAD-box helicases, and additional factors in the RNA-degrading complex.

## Genes
- MKK62_08375: Rne/Rng family ribonuclease [K08300; EC 3.1.26.12]
- eno (MKK62_05340): phosphopyruvate hydratase [K01689; EC 4.2.1.11]
- MKK62_15645: polyribonucleotide nucleotidyltransferase [K00962; EC 2.7.7.8]
- MKK62_06745: DEAD/DEAH box helicase [K05592; EC 5.6.2.7]
- rho (MKK62_07235): transcription termination factor Rho [K03628]
- MKK62_15440: ribonuclease J [K12574; EC 3.1.-.-]
- dnaK (MKK62_22415): molecular chaperone DnaK [K04043]
- groL (MKK62_19440): chaperonin GroEL [K04077; EC 5.6.1.7]
- groL (MKK62_21605): chaperonin GroEL [K04077; EC 5.6.1.7]
- MKK62_16425: RNA degradosome polyphosphate kinase [K00937; EC 2.7.4.1]
- ppk2 (MKK62_18495): polyphosphate kinase 2 [K22468; EC 2.7.4.34]
- MKK62_26280: CCA tRNA nucleotidyltransferase [K00974; EC 2.7.7.72, 3.1.3.-, 3.1.4.-]
